Organism: Streptomonospora litoralis. Proteins placed by automatic annotation (unreviewed entries).

Sub-pathway: NH(3) and pyruvate from L-alanine
Step 1 of 1: alanine dehydrogenase (EC 1.4.1.1). Genes: ald1 (EKD16_09635, A0A4P6PZT8)
  L-alanine + NAD(+) + H2O = pyruvate + NH4(+) + NADH + H(+) [RHEA:18405]

Pathway: L-alanine degradation via dehydrogenase pathway (amino-acid degradation) in Streptomonospora litoralis.
